RNA biosynthesis > RNA polymerase II-dependent transcription > transcription co-activation > MEDIATOR complex > middle module > component MED10
Cenchrus purpureus, MapMan bin assignment (PLAZA 5.0)

Identifier: 15.3.4.4.2.4
Parent bin: RNA biosynthesis > RNA polymerase II-dependent transcription > transcription co-activation > MEDIATOR complex > middle module

Genes assigned to this bin (3):
- GWHGAORA048345
- GWHGAORA046784
- GWHGAORA007465
